Organism: Rattus norvegicus (translated from human by orthology)
Evidence: text mining, prediction, high-throughput screens or automatic expansion of pathway diagrams; not curated as such by hand

Text-mined or predicted regulation:
1. Nfe2l2 (Nuclear factor erythroid 2-related factor 2) regulates transcription of [this gene product] [PAZAR, DoRothEA confidence D; PMID 16217041]
2. Transcription factors without a cited paper, each regulates transcription of [this gene product]: A6JL80, A6KC47, Ets1, Fos, Foxa1, Hnf4a, Mitf, Tfap2c [PAZAR, DoRothEA confidence D]; A6JNT8, Bclaf1, Jund, Maff, Sin3a, Tal1, Tbp [ENCODE-proximal]; Ep300 [ENCODE-distal]; Etv4, Pax6, Six5, Usf2 [ReMap, DoRothEA confidence D]; Rxra [IntAct, DoRothEA confidence D]; Spi1 [ARACNe-GTEx, ENCODE-proximal, IntAct, DoRothEA confidence D]

Target: Ftl1
Identifier: P02793
Protein name: Ferritin light chain 1